Organism: Xenorhabdus khoisanae. Proteins placed by automatic annotation (unreviewed entries).

Member: 3-deoxy-manno-octulosonate-8-phosphatase (EC 3.1.3.45). Genes: AB204_11870 (A0A0J5FRK3)
  3-deoxy-alpha-D-manno-2-octulosonate-8-phosphate + H2O = 3-deoxy-alpha-D-manno-oct-2-ulosonate + phosphate [RHEA:11500]
Member: 3-deoxy-8-phosphooctulonate synthase (EC 2.5.1.55). Genes: kdsA (AB204_17820, A0A0J5FNX1)
  D-arabinose 5-phosphate + phosphoenolpyruvate + H2O = 3-deoxy-alpha-D-manno-2-octulosonate-8-phosphate + phosphate [RHEA:14053]
Member: UDP-glucuronic acid oxidase (UDP-4-keto-hexauronic acid decarboxylating) (EC 1.1.1.305); UDP-4-amino-4-deoxy-L-arabinose formyltransferase (EC 2.1.2.13). Genes: arnA (AB204_06915, A0A0J5FV76)
  UDP-alpha-D-glucuronate + NAD(+) = UDP-beta-L-threo-pentopyranos-4-ulose + CO2 + NADH [RHEA:24702]
  UDP-4-amino-4-deoxy-beta-L-arabinose + (6R)-10-formyltetrahydrofolate = UDP-4-deoxy-4-formamido-beta-L-arabinose + (6S)-5,6,7,8-tetrahydrofolate + H(+) [RHEA:24706]
Member: UDP-4-amino-4-deoxy-L-arabinose aminotransferase (EC 2.6.1.87). Genes: arnB (AB204_06905, A0A0J5FU98)
  UDP-4-amino-4-deoxy-beta-L-arabinose + 2-oxoglutarate = UDP-beta-L-threo-pentopyranos-4-ulose + L-glutamate [RHEA:24710]
Member: undecaprenyl-phosphate 4-deoxy-4-formamido-L-arabinose transferase (EC 2.4.2.53). Genes: arnC (AB204_06910, A0A0J5FUK7)
  UDP-4-deoxy-4-formamido-beta-L-arabinose + di-trans,octa-cis-undecaprenyl phosphate = 4-deoxy-4-formamido-alpha-L-arabinopyranosyl di-trans,octa-cis-undecaprenyl phosphate + UDP [RHEA:27722]
Member: 4-deoxy-4-formamido-L-arabinose-phosphoundecaprenol deformylase (EC 3.5.1.n3). Genes: arnD (AB204_06920, A0A0J5FUA5)
  4-deoxy-4-formamido-alpha-L-arabinopyranosyl di-trans,octa-cis-undecaprenyl phosphate + H2O = 4-amino-4-deoxy-alpha-L-arabinopyranosyl di-trans,octa-cis-undecaprenyl phosphate + formate [RHEA:27734]
Member: Kdo2-lipid IVA acyltransferase (EC 2.3.1.241). Genes: lpxL (AB204_17315, A0A0J5IL25)
  an alpha-Kdo-(2->4)-alpha-Kdo-(2->6)-lipid IVA + a fatty acyl-[ACP] = an alpha-Kdo-(2->4)-alpha-Kdo-(2->6)-(acyl)-lipid IVA + holo-[ACP] [RHEA:69396]
Member: acyl-Kdo2-lipid IVA acyltransferase (EC 2.3.1.243). Genes: lpxM (AB204_14745, A0A0J5FPX9)
  an alpha-Kdo-(2->4)-alpha-Kdo-(2->6)-(acyl)-lipid IVA + a fatty acyl-[ACP] = an alpha-Kdo-(2->4)-alpha-Kdo-(2->6)-lipid A + holo-[ACP] [RHEA:69400]
Member: Kdo2-lipid A phosphotransferase (EC 2.7.4.29). Genes: lpxT (AB204_15275, A0A0J5IM82)
  an alpha-Kdo-(2->4)-alpha-Kdo-(2->6)-lipid A + di-trans,octa-cis-undecaprenyl diphosphate = an alpha-D-Kdo-(2->4)-alpha-D-Kdo-(2->6)-lipid A 1-diphosphate + di-trans,octa-cis-undecaprenyl phosphate [RHEA:74291]
Other members. Genes: arnF (AB204_06935, A0A0J5FUA2)

Pathway: lipopolysaccharide biosynthesis (bacterial outer membrane biogenesis) in Xenorhabdus khoisanae.
